# Ptpn1
Organism: Rattus norvegicus (translated from human by orthology)
Modification: phosphorylation
Evidence: text mining, prediction, high-throughput screens or automatic expansion of pathway diagrams; not curated as such by hand; the effect may be indirect
Protein name: Tyrosine-protein phosphatase non-receptor type 1

Proteins and sites reported downstream:
Dok1: Tyr361 [NCI-PID]
Egfr: Tyr1068 [NCI-PID; PMID 11900546, 12424235, 9050838]
Eif2ak3: Thr974 [REACH; PMID 22509299]
Insr: Tyr1000 [NCI-PID; PMID 10066179, 11579209, 12612081, 1321126, 15192089, 15632081, 1599438, 8244979]; Tyr1356 [NCI-PID; PMID 10066179, 11579209, 12612081, 1321126, 15192089, 15632081, 1599438, 8244979]; Tyr1362 [NCI-PID; PMID 10066179, 11579209, 12612081, 1321126, 15192089, 15632081, 1599438, 8244979]
Kdr: Tyr1171 [REACH; PMID 23639442]
Pdgfrb: Tyr578 [NCI-PID; PMID 12424235]; Tyr777 [NCI-PID; PMID 12424235]; Tyr856 [NCI-PID; PMID 12424235]
Ptpn1: Ser50 [REACH; PMID 20615878]
XP+006230684: Tyr421 [REACH; PMID 27824079]